Malonyl-CoA biosynthesis in Polyporus arcularius HHB13444

Class: Lipid metabolism. Proteins placed by automatic annotation (unreviewed entries).

Sub-pathway: malonyl-CoA from acetyl-CoA
Step 1 of 1: biotin carboxylase (EC 6.3.4.14); acetyl-CoA carboxylase (EC 6.4.1.2). Genes: K466DRAFT_659142 (A0A5C3PS27)
  N(6)-biotinyl-L-lysyl-[protein] + hydrogencarbonate + ATP = N(6)-carboxybiotinyl-L-lysyl-[protein] + ADP + phosphate + H(+) [RHEA:13501]
  hydrogencarbonate + acetyl-CoA + ATP = malonyl-CoA + ADP + phosphate + H(+) [RHEA:11308]
